Tetrahydrofolate interconversion in Mucilaginibacter aquatilis

Class: One-carbon metabolism. Proteins placed by automatic annotation (unreviewed entries).

Member: glycine hydroxymethyltransferase (EC 2.1.2.1). Genes: glyA (GO816_14760, A0A6I4IB18)
  (6R)-5,10-methylene-5,6,7,8-tetrahydrofolate + glycine + H2O = (6S)-5,6,7,8-tetrahydrofolate + L-serine [RHEA:15481]
Member: methylenetetrahydrofolate reductase (NADH) (EC 1.5.1.54); methylenetetrahydrofolate reductase [NAD(P)H] (EC 1.5.1.20). Genes: metF (GO816_13155, A0A6I4IE47)
  (6S)-5-methyl-5,6,7,8-tetrahydrofolate + NAD(+) = (6R)-5,10-methylene-5,6,7,8-tetrahydrofolate + NADH + H(+) [RHEA:19821]
Member: methylenetetrahydrofolate dehydrogenase (NADP(+)) (EC 1.5.1.5); methenyltetrahydrofolate cyclohydrolase (EC 3.5.4.9). Genes: folD (GO816_09365, A0A6I4IBL7)
  (6R)-5,10-methylene-5,6,7,8-tetrahydrofolate + NADP(+) = (6R)-5,10-methenyltetrahydrofolate + NADPH [RHEA:22812]
  (6R)-5,10-methenyltetrahydrofolate + H2O = (6R)-10-formyltetrahydrofolate + H(+) [RHEA:23700]
